Organism: Mus musculus (translated from human by orthology)
Evidence: text mining, prediction, high-throughput screens or automatic expansion of pathway diagrams; not curated as such by hand

Text-mined or predicted regulation:
- Transcription factors without a cited paper, each regulates transcription of [this gene product]: Arid2, Arid3a, Atf4, Elf5, Gata6, Hbp1, Klf6, Mbd1, Pax5, Rbpj, Terf1, Terf2, Zfp384 [ReMap, DoRothEA confidence D]; Bach2, Zeb1 [JASPAR, ReMap, DoRothEA confidence C]; Cebpa [HOCOMOCO, PAZAR, DoRothEA confidence C]; Ctcf [ENCODE-distal, PAZAR, DoRothEA confidence D]; Ep300 [ENCODE-distal]; Esr1, Ets1, Foxa1, Foxp1, Hnf4a, Mitf [PAZAR, DoRothEA confidence D]; Rad21 [ENCODE-distal, ENCODE-proximal]; Spi1 [ARACNe-GTEx, PAZAR, DoRothEA confidence D]; Stat1 [PAZAR, ReMap, DoRothEA confidence B]

Target: Slc7a7
Identifier: Q9Z1K8
Protein name: Y+L amino acid transporter 1